Organism: Thiomicrorhabdus sediminis. Proteins placed by automatic annotation (unreviewed entries).

Member: tRNA (guanine(46)-N(7))-methyltransferase (EC 2.1.1.33). Genes: trmB (FE785_10165, A0A4P9K772)
  guanosine(46) in tRNA + S-adenosyl-L-methionine = N(7)-methylguanosine(46) in tRNA + S-adenosyl-L-homocysteine [RHEA:42708]

Pathway: N(7)-methylguanine-tRNA biosynthesis (trna modification) in Thiomicrorhabdus sediminis.
